# Oxidative phosphorylation - Chelonus insularis
KEGG pathway cins00190
Organism: Chelonus insularis (Eukaryotes > Animals > Insects > Hymenoptera)
Derived from the reference map by orthology, which does not show that the pathway is active here.
Class: Metabolism > Energy metabolism

Reactions
- Succinate + Quinone => Fumarate + Hydroquinone. Quinone + Succinate <=> Hydroquinone + Fumarate (R02164, EC 1.3.5.1). Catalysed by succinate dehydrogenase (ubiquinone) flavoprotein subunit: SdhA (118064073), 118064105; succinate dehydrogenase (ubiquinone) iron-sulfur subunit: SdhB (118068613); succinate dehydrogenase (ubiquinone) cytochrome b560 subunit: 118071444, 118073087.
- Ubiquinone + NADH + H+ => Ubiquinol + NAD+. Ubiquinone + NADH + H+ + 4 H+ <=> Ubiquinol + NAD+ + 4 H+ (R11945, EC 7.1.1.2). Catalysed by NADH dehydrogenase (ubiquinone) Fe-S protein 1: ND-75 (118074946); NADH dehydrogenase (ubiquinone) Fe-S protein 2: ND-49 (118063946); NADH dehydrogenase (ubiquinone) Fe-S protein 3: ND-30 (118064962); NADH dehydrogenase (ubiquinone) Fe-S protein 7: 118069079; NADH dehydrogenase (ubiquinone) Fe-S protein 8: ND-23 (118065804); NADH dehydrogenase (ubiquinone) flavoprotein 1: ND-51 (118068455); NADH dehydrogenase (ubiquinone) flavoprotein 2: ND-24 (118071710).
- Ubiquinone + Succinate <=> Ubiquinol + Fumarate (R13223, EC 1.3.5.1). Catalysed by succinate dehydrogenase (ubiquinone) flavoprotein subunit: SdhA, 118064105; succinate dehydrogenase (ubiquinone) iron-sulfur subunit: SdhB.

Other genes on the map
- ND-18 (118071704): NADH dehydrogenase [ubiquinone] iron-sulfur protein 4, mitochondrial [K03937]
- ND-13A (118070665): NADH dehydrogenase [ubiquinone] iron-sulfur protein 6, mitochondrial [K03939]
- ND-MWFE (118069423): NADH dehydrogenase [ubiquinone] 1 alpha subcomplex subunit 1 [K03945]
- ND-B8 (118069564): NADH dehydrogenase [ubiquinone] 1 alpha subcomplex subunit 2 [K03946]
- ND-MLRQ (118070026): cytochrome c oxidase subunit NDUFA4 [K03948]
- ND-13B (118068497): NADH dehydrogenase [ubiquinone] 1 alpha subcomplex subunit 5 [K03949]
- ND-B14 (118072747): NADH dehydrogenase [ubiquinone] 1 alpha subcomplex subunit 6 [K03950]
- 118069278: NADH dehydrogenase [ubiquinone] 1 alpha subcomplex subunit 7-like [K03951]
- ND-19 (118074379): NADH dehydrogenase [ubiquinone] 1 alpha subcomplex subunit 8 [K03952]
- ND-39 (118068072): NADH dehydrogenase [ubiquinone] 1 alpha subcomplex subunit 9, mitochondrial [K03953]
- ND-ACP (118068656): acyl carrier protein, mitochondrial isoform X1 [K03955]
- ND-B17.2 (118064492): probable NADH dehydrogenase [ubiquinone] 1 alpha subcomplex subunit 12 [K11352]
- ND-B16.6 (118067597): NADH dehydrogenase [ubiquinone] 1 alpha subcomplex subunit 13 [K11353]
- Ndufb2 (118065061): NADH dehydrogenase [ubiquinone] 1 beta subcomplex subunit 2, mitochondrial-like [K03958]
- ND-B12 (118072060): NADH dehydrogenase [ubiquinone] 1 beta subcomplex subunit 3 [K03959]
- ND-B15 (118070689): NADH dehydrogenase [ubiquinone] 1 beta subcomplex subunit 4 [K03960]
- ND-SGDH (118074564): NADH dehydrogenase [ubiquinone] 1 beta subcomplex subunit 5, mitochondrial [K03961]
- ND-B17 (118070491): uncharacterized protein LOC118070491 [K03962]
- ND-B18 (118071169): NADH dehydrogenase [ubiquinone] 1 beta subcomplex subunit 7 [K03963]
- ND-ASHI (118070934): NADH dehydrogenase [ubiquinone] 1 beta subcomplex subunit 8, mitochondrial [K03964]
- ND-B22 (118074905): NADH dehydrogenase [ubiquinone] 1 beta subcomplex subunit 9 [K03965]
- ND-PDSW (118065179): NADH dehydrogenase [ubiquinone] 1 beta subcomplex subunit 10 [K03966]
- NP15.6 (118066208): NADH dehydrogenase [ubiquinone] 1 beta subcomplex subunit 11, mitochondrial [K11351]
- RFeSP (118073216): cytochrome b-c1 complex subunit Rieske, mitochondrial [K00411; EC 7.1.1.8]
- Cyt-c1 (118069618): cytochrome c1, heme protein, mitochondrial [K00413]
- UQCR-11 (118064103): cytochrome b-c1 complex subunit 6, mitochondrial [K00416]
- 118065889: cytochrome b-c1 complex subunit 7-like [K00417]
- UQCR-Q (118065184): cytochrome b-c1 complex subunit 8 [K00418]
- ox (118074270): cytochrome b-c1 complex subunit 9 [K00419]
- Cox10 (118074321): protoheme IX farnesyltransferase, mitochondrial [K02257; EC 2.5.1.141]
- 118071913: cytochrome c oxidase subunit 4 isoform 1, mitochondrial-like [K02263]
- COX5A (118066481): cytochrome c oxidase subunit 5A, mitochondrial [K02264]
- 118071820: cytochrome c oxidase subunit 5B, mitochondrial-like [K02265]
- Cox11 (118069136): cytochrome c oxidase assembly protein COX11, mitochondrial [K02258]
- 118072570: cytochrome c oxidase assembly protein COX15 homolog [K02259; EC 1.17.99.9]
- CytC (118064214): cytochrome c [K08738]
- blw (118066719): ATP synthase subunit alpha, mitochondrial [K02132]
- ATPsynbeta (118066231): ATP synthase subunit beta, mitochondrial [K02133; EC 7.1.2.2]
- ATPsyngamma (118074057): ATP synthase subunit gamma, mitochondrial [K02136]
- ATPsyndelta (118073880): ATP synthase subunit delta, mitochondrial [K02134]
- 118068743: protein stunted-like isoform X1 [K02135]
- ATPsynO (118064522): ATP synthase subunit O, mitochondrial [K02137]
- ATPsynB (118064856): ATP synthase subunit b, mitochondrial [K02127]
- ATPsynC (118070534): ATP synthase lipid-binding protein, mitochondrial [K02128]
- 118065126: ATP synthase subunit d, mitochondrial-like [K02138]
- ATPsynE (118070638): ATP synthase subunit e, mitochondrial [K02129]
- ATPsynF (118065403): putative ATP synthase subunit f, mitochondrial [K02130]
- ATPsynG (118068981): ATP synthase subunit g, mitochondrial [K02140]
- 118074909: ATP synthase-coupling factor 6, mitochondrial-like [K02131]
- 118065723: V-type proton ATPase catalytic subunit A-like [K02145; EC 7.1.2.2]
- 118067179: V-type proton ATPase catalytic subunit A [K02145; EC 7.1.2.2]
- Vha55 (118073499): V-type proton ATPase subunit B [K02147]
- Vha44 (118071467): V-type proton ATPase subunit C isoform X1 [K02148]
- Vha36-1 (118068439): V-type proton ATPase subunit D [K02149]
- Vha26 (118072675): V-type proton ATPase subunit E [K02150]
- Vha14-1 (118070652): V-type proton ATPase subunit F isoform X1 [K02151]
- Vha13 (118065057): V-type proton ATPase subunit G [K02152]
- VhaSFD (118072691): V-type proton ATPase subunit H isoform X1 [K02144]
- Vha100-1 (118069152): V-type proton ATPase 116 kDa subunit a isoform X1 [K02154]
- Vha100-2 (118070415): V-type proton ATPase 116 kDa subunit a-like isoform X1 [K02154]
- Vha16 (118072685): V-type proton ATPase 16 kDa proteolipid subunit [K02155]
- VhaPPA1-1 (118070318): V-type proton ATPase 21 kDa proteolipid subunit [K03661]
- VhaAC39-1 (118069271): V-type proton ATPase subunit d [K02146]
- 118066099: V-type proton ATPase subunit e 2-like [K02153]
- Nurf-38 (118066282): inorganic pyrophosphatase [K11726; EC 3.6.1.1]
